Pathway: Glycerolipid metabolism - Aythya fuligula (tufted duck)
KEGG pathway aful00561
Organism: Aythya fuligula (tufted duck) (Eukaryotes > Animals > Birds > Anseriformes)
The steps and any description are KEGG's general ones. This genome's genes are matched to them by orthology.
Class: Metabolism > Lipid metabolism

[Triacylglycerol biosynthesis (module M00089, complete in this genome)]
1. sn-Glycerol 3-phosphate => 1-Acyl-sn-glycerol 3-phosphate. sn-Glycerol 3-phosphate + Acyl-CoA <=> 1-Acyl-sn-glycerol 3-phosphate + CoA (R00851, EC 2.3.1.15). Catalysed by glycerol-3-phosphate O-acyltransferase 1/2: GPAT2 (116499286), GPAM (116491632); glycerol-3-phosphate O-acyltransferase 3/4: 116488542, 116488912, GPAT4 (116499374).
2. 1-Acyl-sn-glycerol 3-phosphate => Phosphatidate. Phosphatidate + CoA <=> 1-Acyl-sn-glycerol 3-phosphate + Acyl-CoA (R02241, EC 2.3.1.51). Catalysed by lysophosphatidate acyltransferase: 116497457, 116498600, AGPAT2 (116497005); lysocardiolipin and lysophospholipid acyltransferase: LCLAT1 (116487270); lysophospholipid acyltransferase 1/2: MBOAT2 (116488180), MBOAT1 (116486338); lysophosphatidic acid acyltransferase / lysophosphatidylinositol acyltransferase: AGPAT4 (116487653), AGPAT3 (116488520); lysophosphatidiate acyltransferase: AGPAT5 (116487328).
3. Phosphatidate => 1,2-Diacyl-sn-glycerol. Phosphatidate + H2O <=> 1,2-Diacyl-sn-glycerol + Orthophosphate (R02239, EC 3.1.3.4). Catalysed by phospholipid phosphatase: PLPP3 (116492085), PLPP2 (116499117), PLPP1 (116500384); phosphatidate phosphatase LPIN: LPIN1 (116487349), LPIN3 (116495797), LPIN2 (116486102); diacylglycerol diphosphate phosphatase / phosphatidate phosphatase: PLPP5 (116499340), PLPP4 (116491625).
4. 1,2-Diacyl-sn-glycerol => Triacylglycerol. Triacylglycerol + CoA <=> 1,2-Diacyl-sn-glycerol + Acyl-CoA (R02251, EC 2.3.1.20). Catalysed by diacylglycerol O-acyltransferase 2: DGAT2 (116493702), 116494455.

[Acylglycerol degradation (module M00098, complete in this genome)]
1. Triacylglycerol => 1,2-Diacyl-sn-glycerol. Triacylglycerol + H2O <=> 1,2-Diacyl-sn-glycerol + Fatty acid (R02250, EC 3.1.1.3). Catalysed by bile salt-stimulated lipase: CEL (116497019); pancreatic triacylglycerol lipase: 116491449; pancreatic lipase-related protein 3: 116491356, 116491458; patatin-like phospholipase domain-containing protein 2: 116489179, PNPLA2 (116489933); hepatic triacylglycerol lipase: LIPC (116493491); endothelial lipase: LIPG (116500664).
2. 1,2-Diacyl-sn-glycerol => 1-Acylglycerol. 1,2-Diacyl-sn-glycerol + H2O <=> 1-Acylglycerol + Fatty acid (R02687, EC 3.1.1.3). Catalysed by bile salt-stimulated lipase: CEL; pancreatic triacylglycerol lipase: 116491449; pancreatic lipase-related protein 3: 116491356, 116491458; patatin-like phospholipase domain-containing protein 2: 116489179, PNPLA2; hepatic triacylglycerol lipase: LIPC; endothelial lipase: LIPG.
3. 1-Acylglycerol => Glycerol. 1-Acylglycerol + H2O <=> Glycerol + Fatty acid (R01351, EC 3.1.1.23). Catalysed by acylglycerol lipase: MGLL (116493177).

[Further reactions]
Glycerol => sn-Glycerol 3-phosphate. ATP + Glycerol <=> ADP + sn-Glycerol 3-phosphate (R00847, EC 2.7.1.30). Catalysed by glycerol kinase: GK (116491008).
1-Acylglycerol => 1-Acyl-sn-glycerol 3-phosphate. ATP + 1-Acylglycerol <=> ADP + 1-Acyl-sn-glycerol 3-phosphate (R02757, EC 2.7.1.94). Catalysed by acylglycerol kinase: AGK (116487403).
1-Acylglycerol => 1,2-Diacyl-sn-glycerol. Acyl-CoA + 1-Acylglycerol <=> CoA + 1,2-Diacyl-sn-glycerol (R03755, EC 2.3.1.22). Catalysed by 2-acylglycerol O-acyltransferase 2: MOGAT2 (116501775); 2-acylglycerol O-acyltransferase 1: MOGAT1 (116492583).
1,2-Diacyl-sn-glycerol => Phosphatidate. ATP + 1,2-Diacyl-sn-glycerol <=> ADP + Phosphatidate (R02240, EC 2.7.1.107). Catalysed by diacylglycerol kinase (ATP): 116492561, DGKD (116492599), DGKK (116494607), DGKA (116499922), DGKZ (116490379), DGKH (116490597), DGKI (116496221), DGKE (116496441), DGKQ (116501064), DGKB (116486444).
Digalactosyl-diacylglycerol => 1,2-Diacyl-3-beta-D-galactosyl-sn-glycerol. Digalactosyl-diacylglycerol + H2O <=> 1,2-Diacyl-3-beta-D-galactosyl-sn-glycerol + D-Galactose (R04470, EC 3.2.1.22). Catalysed by alpha-galactosidase: GLA (116494507).
Triacylglycerol => Fatty acid + 1,2-Diacyl-sn-glycerol. Glycerol + Fatty acid <=> Triacylglycerol (R01350, EC 3.1.1.34). Catalysed by lipoprotein lipase: LPL (116501160).
1-Acylglycerol => 1,2-Diacyl-sn-glycerol. 2,3-Dehydroacyl-CoA + 1-Acylglycerol <=> CoA + 1,2-Diacyl-sn-glycerol (R03756, EC 2.3.1.22). Catalysed by 2-acylglycerol O-acyltransferase 2: MOGAT2; 2-acylglycerol O-acyltransferase 1: MOGAT1.
Glycerone => Glycerone phosphate. ATP + Glycerone <=> ADP + Glycerone phosphate (R01011, EC 2.7.1.29). Catalysed by triose/dihydroxyacetone kinase / FAD-AMP lyase (cyclizing): TKFC (116490150).
Glycerol <=> D-Glyceraldehyde. Glycerol + NAD+ <=> D-Glyceraldehyde + NADH + H+ (R01036, EC 1.1.1.21). Catalysed by aldehyde reductase: 116488494, 116494270, 116494278, 116499104.
D-Glyceraldehyde <=> D-Glycerate. D-Glyceraldehyde + NAD+ + H2O <=> D-Glycerate + NADH + H+ (R01752, EC 1.2.1.3). Catalysed by aldehyde dehydrogenase (NAD+): 116497197, 116497198, ALDH2 (116496257); aldehyde dehydrogenase family 9 member A1: ALDH9A1 (116492081); aldehyde dehydrogenase family 7 member A1: ALDH7A1 (116500934).
D-Glycerate => 2-Phospho-D-glycerate. D-Glycerate + ATP <=> 2-Phospho-D-glycerate + ADP (R08572, EC 2.7.1.165). Catalysed by glycerate 2-kinase: GLYCTK (116493243).
Glycerol <=> D-Glyceraldehyde. Glycerol + NADP+ <=> D-Glyceraldehyde + NADPH + H+ (R01041, EC 1.1.1.2, 1.1.1.21). Catalysed by alcohol dehydrogenase (NADP+): AKR1A1 (116492126); aldehyde reductase: 116488494, 116494270, 116494278, 116499104.

[Modules complete in this genome]
Acylglycerol degradation (M00098)
Triacylglycerol biosynthesis (M00089)
